Cell cycle organisation > mitosis and meiosis > chromosome segregation > centromere assembly and maintenance > histone H3 variant (CENH3)
Musa acuminata, MapMan bin assignment (PLAZA 5.0)

Identifier: 13.3.2.2.3
Parent bin: Cell cycle organisation > mitosis and meiosis > chromosome segregation > centromere assembly and maintenance

Genes assigned to this bin (2):
- Ma06_g30720
- Ma08_g09050
